A KEGG organism pathway
Organism: Mycobacterium ostraviense (Prokaryotes > Bacteria > Actinomycetota > Mycobacterium)
The steps and any description are KEGG's general ones. This genome's genes are matched to them by orthology.
Only part of this genome's gene assignments is listed here.

[Reactions]
  L-Glutamate => gamma-L-Glutamyl-L-cysteine. ATP + L-Glutamate + L-Cysteine <=> ADP + Orthophosphate + gamma-L-Glutamyl-L-cysteine (R00894, EC 6.3.2.2). Catalysed by glutamate---cysteine ligase: egtA (LTS72_26785).
  Cys-Gly => Glycine + L-Cysteine. Cys-Gly + H2O <=> L-Cysteine + Glycine (R00899, EC 3.4.11.2). Catalysed by aminopeptidase N: pepN (LTS72_05730).
  R-S-Cysteinylglycine => S-Substituted L-cysteine + Glycine. R-S-Cysteinylglycine + H2O <=> S-Substituted L-cysteine + Glycine (R04951, EC 3.4.11.2). Catalysed by aminopeptidase N: pepN.
  NADP+ => NADPH. 6-Phospho-D-gluconate + NADP+ <=> D-Ribulose 5-phosphate + CO2 + NADPH + H+ (R01528, EC 1.1.1.44). Catalysed by 6-phosphogluconate dehydrogenase: gnd (LTS72_03480), gndA (LTS72_10640).
  NADP+ => NADPH. beta-D-Glucose 6-phosphate + NADP+ <=> D-Glucono-1,5-lactone 6-phosphate + NADPH + H+ (R02736, EC 1.1.1.363, 1.1.1.49). Catalysed by glucose-6-phosphate 1-dehydrogenase: LTS72_03475, zwf (LTS72_13100), LTS72_23060.

Name of this pathway: Glutathione metabolism - Mycobacterium ostraviense
KEGG pathway mot00480
Class: Metabolism > Metabolism of other amino acids
